# Redox homeostasis > glutathione-based redox regulation > glutathione S-transferase activities

Organism: Physcomitrium patens
Source: MapMan bin assignment (MapMan store resource 542)

Redox homeostasis > glutathione-based redox regulation > glutathione S-transferase activities > class zeta glutathione S-transferase (1):
pp3c1_32920v3.1

Redox homeostasis > glutathione-based redox regulation > glutathione S-transferase activities > class theta glutathione S-transferase (3):
pp3c7_26710v3.1 pp3c7_5320v3.1 pp3c26_14940v3.1

Redox homeostasis > glutathione-based redox regulation > glutathione S-transferase activities > class phi glutathione S-transferase (10):
pp3c12_16890v3.1 pp3c15_23900v3.1 pp3c15_5310v3.1 pp3c17_5790v3.1 pp3c17_6080v3.1 pp3c17_6090v3.1 pp3c23_20550v3.1 pp3c3_31590v3.1 pp3c7_13080v3.1 pp3c7_13090v3.1

Redox homeostasis > glutathione-based redox regulation > glutathione S-transferase activities > class lambda glutathione S-transferase (2):
- pp3c10_15380v3.1
- pp3c4_26900v3.1

Redox homeostasis > glutathione-based redox regulation > glutathione S-transferase activities > class TCHQD glutathione S-transferase (6):
- pp3c7_4180v3.1
- pp3c2_9920v3.1
- pp3c14_19170v3.1
- pp3c17_19050v3.1
- pp3c17_19052v3.1
- pp3c4_7330v3.1

Identifier: 10.3.3
Parent bin: Redox homeostasis > glutathione-based redox regulation
Child terms with annotated genes: Redox homeostasis > glutathione-based redox regulation > glutathione S-transferase activities > class zeta glutathione S-transferase (1); Redox homeostasis > glutathione-based redox regulation > glutathione S-transferase activities > class theta glutathione S-transferase (3); Redox homeostasis > glutathione-based redox regulation > glutathione S-transferase activities > class phi glutathione S-transferase (10); Redox homeostasis > glutathione-based redox regulation > glutathione S-transferase activities > class lambda glutathione S-transferase (2); Redox homeostasis > glutathione-based redox regulation > glutathione S-transferase activities > class TCHQD glutathione S-transferase (6)
